Isopentenyl diphosphate biosynthesis via mevalonate pathway in Botryotinia convoluta

Class: Isoprenoid biosynthesis. Proteins placed by automatic annotation (unreviewed entries).

Sub-pathway: isopentenyl diphosphate from (R)-mevalonate
Step 1 of 3: mevalonate kinase (EC 2.7.1.36). Genes: BCON_0244g00090 (A0A4Z1HHL9)
  (R)-mevalonate + ATP = (R)-5-phosphomevalonate + ADP + H(+) [RHEA:17065]
Step 2 of 3: phosphomevalonate kinase (EC 2.7.4.2). Genes: BCON_0120g00280 (A0A4Z1HX48)
  (R)-5-phosphomevalonate + ATP = (R)-5-diphosphomevalonate + ADP [RHEA:16341]
Step 3 of 3: diphosphomevalonate decarboxylase (EC 4.1.1.33). Genes: BCON_0411g00080 (A0A4Z1H8Q8)
  (R)-5-diphosphomevalonate + ATP = isopentenyl diphosphate + ADP + CO2 + phosphate [RHEA:23732]

Not placed at a step:
Other members. Genes: BCON_0607g00020 (A0A4Z1HG36)
